Pyruvate metabolism - Prevotella histicola
KEGG pathway phis00620
Organism: Prevotella histicola (Prokaryotes > Bacteria > Bacteroidota > Prevotella)
Projected from a reference pathway through KEGG orthologs, so not all of it need apply to this organism.
Class: Metabolism > Carbohydrate metabolism

Pyruvate oxidation, pyruvate => acetyl-CoA (module M00307, complete in this genome):
1. Pyruvate + Thiamin diphosphate => 2-(alpha-Hydroxyethyl)thiamine diphosphate. Reaction R00014. No gene is listed for this step.
2. 2-(alpha-Hydroxyethyl)thiamine diphosphate + Enzyme N6-(lipoyl)lysine => [Dihydrolipoyllysine-residue acetyltransferase] S-acetyldihydrolipoyllysine + Thiamin diphosphate. Reaction R03270. No gene is listed for this step.
3. [Dihydrolipoyllysine-residue acetyltransferase] S-acetyldihydrolipoyllysine <=> Acetyl-CoA + Enzyme N6-(dihydrolipoyl)lysine. Reaction R02569. No gene is listed for this step.
* Alternative to steps 1-3: Pyruvate => Acetyl-CoA. Pyruvate + CoA + NAD+ <=> Acetyl-CoA + CO2 + NADH + H+ (R00209, EC 1.2.1.104). Catalysed by dihydrolipoyl dehydrogenase: lpdA (J5A62_03750). Alternatively: 2 Reduced ferredoxin + Acetyl-CoA + CO2 + 2 H+ <=> 2 Oxidized ferredoxin + Pyruvate + CoA (R01196, EC 1.2.7.1, 1.2.7.11). Catalysed by 2-oxoglutarate/2-oxoacid ferredoxin oxidoreductase subunit alpha: J5A62_00280, J5A62_03170; 2-oxoglutarate/2-oxoacid ferredoxin oxidoreductase subunit beta: J5A62_00285, J5A62_03175; pyruvate-ferredoxin/flavodoxin oxidoreductase: nifJ (J5A62_10710). Alternatively: Pyruvate + CoA + Oxidized flavodoxin <=> Acetyl-CoA + CO2 + Reduced flavodoxin (R10866, EC 1.2.8.1). Catalysed by pyruvate-ferredoxin/flavodoxin oxidoreductase: nifJ.
4. Enzyme N6-(dihydrolipoyl)lysine <=> Enzyme N6-(lipoyl)lysine. Enzyme N6-(dihydrolipoyl)lysine + NAD+ <=> Enzyme N6-(lipoyl)lysine + NADH + H+ (R07618, EC 1.8.1.4). Catalysed by dihydrolipoyl dehydrogenase: lpdA.

Phosphate acetyltransferase-acetate kinase pathway, acetyl-CoA => acetate (module M00579, complete in this genome):
1. Acetyl-CoA <=> Acetyl phosphate. Acetyl-CoA + Orthophosphate <=> CoA + Acetyl phosphate (R00230, EC 2.3.1.8). Catalysed by phosphate acetyltransferase: pta (J5A62_01155).
2. Acetyl phosphate <=> Acetate. ATP + Acetate <=> ADP + Acetyl phosphate (R00315, EC 2.7.2.1). Catalysed by acetate kinase: J5A62_01150.

CAM (Crassulacean acid metabolism), light (module M00169, complete in this genome):
1. (S)-Malate <=> Pyruvate + CO2. (S)-Malate + NADP+ <=> Pyruvate + CO2 + NADPH + H+ (R00216, EC 1.1.1.40). Catalysed by malate dehydrogenase (oxaloacetate-decarboxylating)(NADP+): J5A62_03695.
2. Pyruvate <=> Phosphoenolpyruvate. ATP + Pyruvate + Orthophosphate <=> AMP + Phosphoenolpyruvate + Diphosphate (R00206, EC 2.7.9.1). Catalysed by pyruvate, orthophosphate dikinase: J5A62_10680.

Further reactions:
* Oxaloacetate <=> (S)-Malate. (S)-Malate + NAD+ <=> Oxaloacetate + NADH + H+ (R00342, EC 1.1.1.37). Catalysed by malate dehydrogenase: J5A62_06815.
* Phosphoenolpyruvate => Pyruvate. ATP + Pyruvate <=> ADP + Phosphoenolpyruvate (R00200, EC 2.7.1.40). Catalysed by pyruvate kinase: pyk (J5A62_05685).
* Acetyl-CoA + Formate <=> Pyruvate. Acetyl-CoA + Formate <=> CoA + Pyruvate (R00212, EC 2.3.1.54). Catalysed by formate C-acetyltransferase: pflB (J5A62_00455).
* Acetate <=> Acetyl adenylate. ATP + Acetate <=> Diphosphate + Acetyl adenylate (R00316, EC 6.2.1.1). Catalysed by acetyl-CoA synthetase: J5A62_01190.
* Acetyl adenylate <=> Acetyl-CoA. Acetyl adenylate + CoA <=> AMP + Acetyl-CoA (R00236, EC 6.2.1.1). Catalysed by acetyl-CoA synthetase: J5A62_01190.
* Pyruvate => Oxaloacetate. ATP + Pyruvate + HCO3- <=> ADP + Orthophosphate + Oxaloacetate (R00344, EC 6.4.1.1). Catalysed by pyruvate carboxylase subunit B: J5A62_02585.
* Acetyl-CoA => alpha-Isopropylmalate. alpha-Isopropylmalate + CoA <=> Acetyl-CoA + 3-Methyl-2-oxobutanoic acid + H2O (R01213, EC 2.3.3.13). Catalysed by 2-isopropylmalate synthase: J5A62_04330.
* (R)-Lactate <=> Pyruvate. (R)-Lactate + NAD+ <=> Pyruvate + NADH + H+ (R00704, EC 1.1.1.28). Catalysed by D-lactate dehydrogenase: J5A62_09445.
* Oxaloacetate <=> Phosphoenolpyruvate. ATP + Oxaloacetate <=> ADP + Phosphoenolpyruvate + CO2 (R00341, EC 4.1.1.49). Catalysed by phosphoenolpyruvate carboxykinase (ATP): pckA (J5A62_00350).
* Phosphoenolpyruvate => Pyruvate. Nucleoside triphosphate + Pyruvate <=> NDP + Phosphoenolpyruvate (R02320, EC 2.7.1.40). Catalysed by pyruvate kinase: pyk.
* (S)-Malate <=> Fumarate. (S)-Malate <=> Fumarate + H2O (R01082, EC 4.2.1.2). Catalysed by fumarate hydratase, class I: J5A62_05545.
* (R)-S-Lactoylglutathione => (R)-Lactate. (R)-S-Lactoylglutathione + H2O <=> Glutathione + (R)-Lactate (R01736, EC 3.1.2.6). Catalysed by hydroxyacylglutathione hydrolase: J5A62_04790.

Compounds on the reference map, across all species:
Pyruvate; Acetyl-CoA; Acetate; Oxaloacetate; Succinate; Formate; Thiamin diphosphate; Phosphoenolpyruvate; Malonyl-CoA; Acetaldehyde; Fumarate; (S)-Malate; (S)-Lactate; Acetyl phosphate; (R)-Lactate; Acetoacetyl-CoA; (S)-Lactaldehyde; Ethanol; Methylglyoxal; (R)-Lactaldehyde; (R)-2-Hydroxybutane-1,2,4-tricarboxylate; (R)-2-Ethylmalate; alpha-Isopropylmalate; Acetylenedicarboxylate; (R)-S-Lactoylglutathione; 2-Hydroxyethylenedicarboxylate; 2-(alpha-Hydroxyethyl)thiamine diphosphate; Acetyl adenylate; 2-Propylmalate; Enzyme N6-(lipoyl)lysine; Enzyme N6-(dihydrolipoyl)lysine; [Dihydrolipoyllysine-residue acetyltransferase] S-acetyldihydrolipoyllysine

Modules complete in this genome:
* Phosphate acetyltransferase-acetate kinase pathway, acetyl-CoA => acetate (M00579)
* Pyruvate oxidation, pyruvate => acetyl-CoA (M00307)
* CAM (Crassulacean acid metabolism), light (M00169)

Related pathways:
* Glycolysis / Gluconeogenesis; Citrate cycle (TCA cycle); Fatty acid biosynthesis; Alanine, aspartate and glutamate metabolism; Glycine, serine and threonine metabolism; Valine, leucine and isoleucine biosynthesis; Lysine biosynthesis; Glyoxylate and dicarboxylate metabolism; Propanoate metabolism; Butanoate metabolism; Nicotinate and nicotinamide metabolism
